One subsystem of EMBL GEMs Microbacterium ginsengisoli DSM 18659, a genome-scale metabolic model of Microbacterium ginsengisoli DSM 18659: 11 reactions and 11 genes.
The model file names no subsystems; reactions are grouped by the subsystem or pathway that their identifiers have in BiGG, VMH, KEGG or MetaCyc, so a group may be only a fragment of its pathway.

reaction | equation | compartment | EC | gene rule | PMID
Alanyl aminopeptidase (cys-gly) | Cys-Gly + H2O → L-Cysteine + Glycine | cytosol | 3.4.13.18 | RR49_RS10420 or pepN | -
Cysteine synthase  Thiosulfate | O-Acetyl-L-serine + Reduced thioredoxin + Thiosulfate ⇌ Acetate + L-Cysteine + H+ + Sulfite + Oxidized thioredoxin | cytosol | 2.5.1.47, 2.5.1.49, 4.2.99.8 | cysK | -
Sulfite reductase  NADPH2 | 5 H+ + 3 NADPH + Sulfite → 3 H2O + Hydrogen sulfide + 3 NADP+ | cytosol | 1.8.1.2 | - | -
Cysteine synthase | O-Acetyl-L-serine + Hydrogen sulfide → Acetate + L-Cysteine + H+ | cytosol | 2.5.1.65 | cysK or RR49_RS13565 | -
Cysteine synthase | O-Acetyl-L-serine + Hydrogen sulfide → Acetate + L-Cysteine | cytosol | 2.5.1.47, 2.5.1.65 | cysK | -
Sulfate adenyltransferase | ATP + GTP + H2O + Sulfate → Adenosine 5'-phosphosulfate + GDP + Phosphate + Diphosphate | cytosol | 2.7.7.4 | tuf | -
Adenylyl-sulfate kinase | Adenosine 5'-phosphosulfate + ATP → ADP + H+ + 3'-Phosphoadenylyl sulfate | cytosol | 2.7.1.25 | RR49_RS02515 | -
Phosphoadenylyl-sulfate reductase (thioredoxin) | 3'-Phosphoadenylyl sulfate + Reduced thioredoxin → 2 H+ + Adenosine 3',5'-bisphosphate + Sulfite + Oxidized thioredoxin | cytosol | 1.8.4.8 | trxA or RR49_RS12455 | -
3',5'-bisphosphate nucleotidase | H2O + Adenosine 3',5'-bisphosphate → AMP + Phosphate | cytosol | 3.1.3.7 | - | -
Serine O-acetyltransferase | Acetyl-CoA + L-Serine ⇌ O-Acetyl-L-serine + CoA | cytosol | 2.3.1.30 | epsC or RR49_RS15320 | -
O-acetyl-L-serine sulfhydrylase | O-Acetyl-L-serine + Thiosulfate → Acetate + S-Sulfo-L-cysteine | cytosol | 2.5.1.47 | cysK or WP_048809321.1 | -

Subsystem: Cysteine Metabolism